Pentose phosphate pathway - Rhododendron vialii
KEGG pathway rvl00030
Organism: Rhododendron vialii (Eukaryotes > Plants > Eudicots > Heath family)
Projected from a reference pathway through KEGG orthologs, so not all of it need apply to this organism.
Class: Metabolism > Carbohydrate metabolism

Pentose phosphate pathway (Pentose phosphate cycle) (module M00004, complete in this genome)
1) beta-D-Glucose 6-phosphate => D-Glucono-1,5-lactone 6-phosphate. beta-D-Glucose 6-phosphate + NADP+ <=> D-Glucono-1,5-lactone 6-phosphate + NADPH + H+ (R02736, EC 1.1.1.363, 1.1.1.49). Catalysed by glucose-6-phosphate 1-dehydrogenase: 131304885, 131307844, 131310964, 131328809. Alternatively: beta-D-Glucose 6-phosphate + NAD+ <=> D-Glucono-1,5-lactone 6-phosphate + NADH + H+ (R10907, EC 1.1.1.363). Catalysed by glucose-6-phosphate 1-dehydrogenase: 131304885, 131307844, 131310964, 131328809.
2) D-Glucono-1,5-lactone 6-phosphate => 6-Phospho-D-gluconate. D-Glucono-1,5-lactone 6-phosphate + H2O <=> 6-Phospho-D-gluconate (R02035, EC 3.1.1.31). Catalysed by 6-phosphogluconolactonase: 131300472, 131301044, 131310557, 131315603, 131315616, 131319850, 131319851, 131326059.
3) 6-Phospho-D-gluconate => D-Ribulose 5-phosphate. 6-Phospho-D-gluconate + NADP+ <=> D-Ribulose 5-phosphate + CO2 + NADPH + H+ (R01528, EC 1.1.1.44). Catalysed by 6-phosphogluconate dehydrogenase: 131301373, 131315562. Alternatively: 6-Phospho-D-gluconate + NAD+ <=> D-Ribulose 5-phosphate + CO2 + NADH + H+ (R10221, EC 1.1.1.343). Catalysed by 6-phosphogluconate dehydrogenase: 131301373, 131315562.
4) D-Ribulose 5-phosphate <=> D-Xylulose 5-phosphate (R01529, EC 5.1.3.1). Catalysed by ribulose-phosphate 3-epimerase: 131304297, 131336509.
5) From the product of step 3: D-Ribulose 5-phosphate <=> D-Ribose 5-phosphate. D-Ribose 5-phosphate <=> D-Ribulose 5-phosphate (R01056, EC 5.3.1.6). Catalysed by ribose 5-phosphate isomerase A: 131302064, 131325270.
6) D-Ribose 5-phosphate + D-Xylulose 5-phosphate <=> Sedoheptulose 7-phosphate + D-Glyceraldehyde 3-phosphate. Sedoheptulose 7-phosphate + D-Glyceraldehyde 3-phosphate <=> D-Ribose 5-phosphate + D-Xylulose 5-phosphate (R01641, EC 2.2.1.1). Catalysed by transketolase: 131318863, 131334412.
7) Sedoheptulose 7-phosphate + D-Glyceraldehyde 3-phosphate <=> D-Erythrose 4-phosphate + D-Fructose 6-phosphate (R08575, EC 2.2.1.2). Catalysed by transaldolase: 131311896, 131331975.
8) D-Erythrose 4-phosphate + D-Xylulose 5-phosphate <=> D-Fructose 6-phosphate + D-Glyceraldehyde 3-phosphate. D-Fructose 6-phosphate + D-Glyceraldehyde 3-phosphate <=> D-Erythrose 4-phosphate + D-Xylulose 5-phosphate (R01067, EC 2.2.1.1). Catalysed by transketolase: 131318863, 131334412.
9) D-Fructose 6-phosphate <=> alpha-D-Glucose 6-phosphate. alpha-D-Glucose 6-phosphate <=> D-Fructose 6-phosphate (R13199, EC 5.3.1.9). Catalysed by glucose-6-phosphate isomerase: 131331049, 131331388.
10) alpha-D-Glucose 6-phosphate <=> beta-D-Glucose 6-phosphate (R02739, EC 5.3.1.9). Catalysed by glucose-6-phosphate isomerase: 131331049, 131331388.

Further reactions
* D-Fructose 6-phosphate => D-Fructose 1,6-bisphosphate. ATP + D-Fructose 6-phosphate <=> ADP + D-Fructose 1,6-bisphosphate (R00756, EC 2.7.1.11). Catalysed by 6-phosphofructokinase 1: 131298246, 131302390, 131316919, 131320108, 131320724, 131333211.
* D-Fructose 1,6-bisphosphate <=> D-Glyceraldehyde 3-phosphate. D-Fructose 1,6-bisphosphate <=> Glycerone phosphate + D-Glyceraldehyde 3-phosphate (R01068, EC 4.1.2.13). Catalysed by fructose-bisphosphate aldolase, class I: 131308004, 131311952, 131311953, 131321903, 131324662.
* D-Ribose 5-phosphate <=> 5-Phospho-alpha-D-ribose 1-diphosphate. ATP + D-Ribose 5-phosphate <=> AMP + 5-Phospho-alpha-D-ribose 1-diphosphate (R01049, EC 2.7.6.1). Catalysed by ribose-phosphate pyrophosphokinase: 131333526, 131333693.
* D-Glyceraldehyde 3-phosphate => 3-Phospho-D-glycerate. D-Glyceraldehyde 3-phosphate + NADP+ + H2O <=> 3-Phospho-D-glycerate + NADPH + H+ (R01058, EC 1.2.1.9). Catalysed by glyceraldehyde-3-phosphate dehydrogenase (NADP+): 131320319, 131333643.
* D-Fructose 6-phosphate <=> D-Fructose 1,6-bisphosphate. Diphosphate + D-Fructose 6-phosphate <=> Orthophosphate + D-Fructose 1,6-bisphosphate (R00764, EC 2.7.1.90). Catalysed by diphosphate-dependent phosphofructokinase: 131315234, 131330720, 131330776.
* D-Fructose 1,6-bisphosphate => D-Fructose 6-phosphate. D-Fructose 1,6-bisphosphate + H2O <=> D-Fructose 6-phosphate + Orthophosphate (R00762, EC 3.1.3.11). Catalysed by fructose-1,6-bisphosphatase I: 131308551, 131308570, 131308845, 131324807, 131326594.
* alpha-D-Glucose 6-phosphate <=> beta-D-Fructose 6-phosphate (R02740, EC 5.3.1.9). Catalysed by glucose-6-phosphate isomerase: 131331049, 131331388.
* D-Gluconic acid => 6-Phospho-D-gluconate. ATP + D-Gluconic acid <=> ADP + 6-Phospho-D-gluconate (R01737, EC 2.7.1.12). Catalysed by gluconokinase: 131319934.
* D-Ribose <=> D-Ribose 5-phosphate. ATP + D-Ribose <=> ADP + D-Ribose 5-phosphate (R01051, EC 2.7.1.15). Catalysed by ribokinase: 131331474.
* alpha-D-Ribose 1-phosphate <=> D-Ribose 5-phosphate (R01057, EC 5.4.2.2). Catalysed by phosphoglucomutase: 131301859, 131318967, 131333850.
* Deoxyribose <=> 2-Deoxy-D-ribose 5-phosphate. 2-Deoxy-D-ribose 5-phosphate + ADP <=> Deoxyribose + ATP (R02750, EC 2.7.1.15). Catalysed by ribokinase: 131331474.

Modules complete in this genome
* Pentose phosphate pathway (Pentose phosphate cycle) (M00004)
* PRPP biosynthesis, ribose-5P => PRPP (M00005)
* Pentose phosphate pathway, oxidative phase, glucose-6P => ribulose-5P (M00006)
* Pentose phosphate pathway, non-oxidative phase, fructose-6P => ribose-5P (M00007)
